L-proline degradation into L-glutamate in Sulfurimonas denitrificans DSM 1251

Class: Amino-acid degradation. Proteins placed by automatic annotation (unreviewed entries).

Sub-pathway: L-glutamate from L-proline
Step 2 of 2: L-glutamate gamma-semialdehyde dehydrogenase (EC 1.2.1.88). Genes: Suden_1327 (Q30QX6)
  L-glutamate 5-semialdehyde + NAD(+) + H2O = L-glutamate + NADH + 2 H(+) [RHEA:30235]
